A KEGG organism pathway
Organism: Paraburkholderia largidicola (Prokaryotes > Bacteria > Betaproteobacteria > Paraburkholderia)
Genes are placed on KEGG's reference pathway by orthology. The organism may not use every step.
Only part of this genome's gene assignments is listed here.

## Reactions
- UDP-glucose => UDP-glucuronate. UDP-glucose + H2O + 2 NAD+ <=> UDP-glucuronate + 2 NADH + 2 H+ (R00286, EC 1.1.1.22). Catalysed by UDPglucose 6-dehydrogenase: udg (PPGU16_08210), udg2 (PPGU16_15350).
- L-Galactose => L-Galactono-1,4-lactone. L-Galactose + NAD+ <=> L-Galactono-1,4-lactone + NADH + H+ (R07675, EC 1.1.1.122). Catalysed by D-threo-aldose 1-dehydrogenase: fdh_3 (PPGU16_59730).
- D-Glucuronolactone <=> D-Glucarate. D-Glucuronolactone + NAD+ + 2 H2O <=> D-Glucarate + NADH + H+ (R02957, EC 1.2.1.3). Catalysed by aldehyde dehydrogenase (NAD+): PPGU16_56650, PPGU16_72570.
- 2,5-Dioxopentanoate <=> 2-Oxoglutarate. 2,5-Dioxopentanoate + NADP+ + H2O <=> 2-Oxoglutarate + NADPH + H+ (R00264, EC 1.2.1.3). Catalysed by aldehyde dehydrogenase (NAD+): PPGU16_56650, PPGU16_72570.
- 5-Dehydro-4-deoxy-D-glucarate <=> 2-Hydroxy-3-oxopropanoate + Pyruvate. 5-Dehydro-4-deoxy-D-glucarate <=> Pyruvate + 2-Hydroxy-3-oxopropanoate (R02754, EC 4.1.2.20). Catalysed by 2-dehydro-3-deoxyglucarate aldolase: PPGU16_00400, garL (PPGU16_70190).
- 2-Hydroxy-3-oxopropanoate + Pyruvate <=> 2-Dehydro-3-deoxy-D-glucarate (R03277, EC 4.1.2.20). Catalysed by 2-dehydro-3-deoxyglucarate aldolase: PPGU16_00400, garL.

This pathway is Ascorbate and aldarate metabolism - Paraburkholderia largidicola.
KEGG pathway plad00053
Class: Metabolism > Carbohydrate metabolism
